Methylglyoxal degradation in Halotalea alkalilenta

Class: Secondary metabolite metabolism. Proteins placed by automatic annotation (unreviewed entries).

Sub-pathway: (R)-lactate from methylglyoxal
Step 2 of 2: hydroxyacylglutathione hydrolase (EC 3.1.2.6). Genes: gloB (A5892_11910, A0A172YFS7)
  an S-(2-hydroxyacyl)glutathione + H2O = a 2-hydroxy carboxylate + glutathione + H(+) [RHEA:21864]

Not placed at a step:
Other members. Genes: A5892_01040 (A0A172YAH1)
